Organism: Rathayibacter oskolensis. Proteins placed by automatic annotation (unreviewed entries).

Member: phosphoenolpyruvate guanylyltransferase (EC 2.7.7.105). Genes: fbiD (SAMN06295885_1120, A0A1X7NDV5)
  phosphoenolpyruvate + GTP + H(+) = enolpyruvoyl-2-diphospho-5'-guanosine + diphosphate [RHEA:30519]

Pathway: coenzyme F420 biosynthesis (cofactor biosynthesis) in Rathayibacter oskolensis.
